Sterol biosynthesis in Hibiscus syriacus

Class: Steroid biosynthesis. Proteins placed by automatic annotation (unreviewed entries).

Member: 24-methylenesterol C-methyltransferase (EC 2.1.1.143). Genes: F3Y22_tig00111715pilonHSYRG00039 (A0A6A2XGA2), F3Y22_tig00112498pilonHSYRG00108 (A0A6A2Y6S6), F3Y22_tig00111273pilonHSYRG00065 (A0A6A2YS32), F3Y22_tig00111129pilonHSYRG00080 (A0A6A2YYQ7), F3Y22_tig00110505pilonHSYRG00521 (A0A6A3AGA6)
  24-methylidenelophenol + S-adenosyl-L-methionine = (Z)-24-ethylidenelophenol + S-adenosyl-L-homocysteine + H(+) [RHEA:21044]
Other members. Genes: F3Y22_tig00116951pilonHSYRG00723 (A0A6A2WLC0), F3Y22_tig00111582pilonHSYRG01258 (A0A6A2XKK7), F3Y22_tig00111582pilonHSYRG01254 (A0A6A2Y0W3), F3Y22_tig00110637pilonHSYRG00217 (A0A6A2ZY59), F3Y22_tig00110646pilonHSYRG00060 (A0A6A2ZZG5), F3Y22_tig00110503pilonHSYRG00008 (A0A6A3ABL5)
